676742766 targets
Sisymbrium irio, PlantRegMap

Method: promoter scan with the factor's binding motif, no further support

Genes with the motif in their promoter (783):
676784672, 676740576, 676695254, 676762596, 676765498, 676743144, 676741062, 676749266, 676742622, 676730598, 676765358, 676733986, 676766744, 676762306, 676714654, 676751176, 676707268, 676789822, 676764636, 676724816, 676726780, 676789920, 676759578, 676759788, 676701628,
676712538, 676717506, 676748310, 676702026, 676761516, 676710514, 676760760, 676708838, 676777054, 676701656, 676733982, 676738544, 676749620, 676702616, 676758704, 676735030, 676760898, 676766076, 676762764, 676740538, 676748082, 676790100, 676709450, 676715634, 676732558,
676787734, 676751368, 676754806, 676770966, 676759448, 676746758, 676718424, 676738104, 676714102, 676744352, 676710978, 676706030, 676697214, 676732862, 676713532, 676749618, 676779068, 676737928, 676719488, 676762578, 676779882, 676747168, 676758740, 676751154, 676768202,
676744470, 676734510, 676719538, 676704226, 676759818, 676783418, 676794386, 676736192, 676755392, 676736160, 676740456, 676741976, 676714292, 676733032, 676761122, 676766784, 676716148, 676697336, 676773904, 676794754, 676726500, 676706982, 676722756, 676720114, 676776886,
676710198, 676738134, 676727228, 676749914, 676787286, 676791418, 676695458, 676764154, 676717672, 676790076, 676730760, 676787642, 676712924, 676742608, 676734450, 676778048, 676708070, 676732456, 676757062, 676750658, 676706172, 676731584, 676788366, 676708358, 676708828,
676743726, 676780558, 676794650, 676722284, 676712912, 676757372, 676707364, 676790812, 676774268, 676751614, 676776068, 676773508, 676746282, 676750066, 676789888, 676738624, 676715194, 676790074, 676722214, 676767378, 676744930, 676738632, 676781818, 676750572, 676713910,
676730670, 676776284, 676699566, 676723994, 676785346, 676760856, 676754556, 676785752, 676728708, 676770038, 676774682, 676781508, 676702288, 676704556, 676701524, 676717816, 676776528, 676741978, 676749052, 676781304, 676783674, 676715566, 676713764, 676698484, 676750458,
676738364, 676741554, 676755018, 676748296, 676756376, 676767476, 676701652, 676771384, 676697872, 676785228, 676766298, 676744172, 676709740, 676777654, 676769816, 676757756, 676716766, 676739618, 676755002, 676695900, 676785956, 676764574, 676748852, 676757872, 676785702,
676790342, 676783346, 676734326, 676723728, 676783106, 676697852, 676737940, 676728308, 676729588, 676786256, 676777630, 676736814, 676766028, 676736300, 676732136, 676752176, 676777130, 676710536, 676760264, 676715346, 676704468, 676742368, 676713392, 676741258, 676732604,
676712926, 676781174, 676713644, 676744264, 676750348, 676704374, 676713762, 676787564, 676755804, 676713654, 676769702, 676734256, 676714458, 676716580, 676766624, 676794368, 676740938, 676733988, 676727576, 676701270, 676788768, 676743168, 676711938, 676748992, 676778976,
676775844, 676783716, 676696288, 676762442, 676713932, 676771582, 676739028, 676760456, 676781082, 676703464, 676775036, 676784156, 676727180, 676705838, 676793044, 676719104, 676782532, 676730406, 676782104, 676726982, 676737320, 676784404, 676770522, 676732530, 676731018,
676759800, 676777348, 676763856, 676735442, 676778454, 676735786, 676773156, 676794106, 676751660, 676773890, 676711470, 676748376, 676757468, 676758702, 676738072, 676765048, 676696472, 676770180, 676735796, 676764824, 676727714, 676732380, 676777078, 676733620, 676781144,
676774858, 676789832, 676772596, 676718880, 676705632, 676770382, 676716916, 676706780, 676709444, 676791482, 676776502, 676733842, 676696326, 676766530, 676715496, 676791458, 676778758, 676757820, 676731410, 676784742, 676777226, 676701058, 676697338, 676783574, 676789942,
676717410, 676764438, 676713912, 676790168, 676723964, 676727428, 676748428, 676766262, 676779924, 676748086, 676773546, 676759728, 676748612, 676707888, 676718750, 676705470, 676738510, 676754464, 676775760, 676752188, 676746800, 676754528, 676719506, 676740536, 676777140,
676756182, 676749688, 676762934, 676764216, 676745448, 676782102, 676760214, 676751582, 676755906, 676739836, 676772064, 676745714, 676760584, 676766860, 676783066, 676754088, 676759380, 676751424, 676745258, 676724462, 676729770, 676785842, 676748084, 676766360, 676727084,
676717674, 676769186, 676781708, 676706224, 676790638, 676695426, 676733344, 676703044, 676718070, 676765522, 676752430, 676707586, 676709946, 676779962, 676707902, 676785180, 676736520, 676794850, 676743262, 676733426, 676769654, 676756218, 676794194, 676760750, 676712458,
676753208, 676784684, 676721104, 676700806, 676709048, 676721620, 676783488, 676777288, 676784486, 676730314, 676778890, 676752142, 676727866, 676751692, 676755026, 676794076, 676780142, 676768304, 676759486, 676704836, 676792570, 676717360, 676708840, 676706038, 676788494,
676786938, 676760922, 676752438, 676787856, 676741744, 676735938, 676777498, 676709942, 676709132, 676772636, 676785600, 676710340, 676789198, 676720036, 676744932, 676765950, 676785828, 676792396, 676722960, 676759736, 676767282, 676718932, 676766892, 676751372, 676776804,
676781212, 676786580, 676742864, 676698270, 676735794, 676766626, 676702910, 676785822, 676793036, 676719364, 676788846, 676778364, 676761820, 676758098, 676707196, 676729818, 676766966, 676777520, 676782310, 676743694, 676752774, 676793566, 676767738, 676744790, 676710360,
676788732, 676777214, 676746790, 676746118, 676777452, 676769148, 676775496, 676763358, 676791644, 676775524, 676772590, 676745126, 676769014, 676747436, 676753154, 676761086, 676714572, 676773500, 676750392, 676733424, 676704854, 676744066, 676696340, 676789962, 676701412,
676737820, 676717900, 676719896, 676715314, 676758602, 676705778, 676739400, 676705616, 676712412, 676784196, 676794568, 676718846, 676749588, 676737444, 676732610, 676745772, 676744014, 676778744, 676767782, 676794446, 676769218, 676780122, 676776668, 676746656, 676766300,
676716726, 676790524, 676746962, 676790216, 676782116, 676730736, 676773910, 676768106, 676732608, 676715670, 676750110, 676762732, 676704076, 676734558, 676710986, 676745842, 676745268, 676761472, 676744358, 676718582, 676726702, 676736138, 676748426, 676769828, 676716510,
676738790, 676788604, 676759378, 676701916, 676710606, 676709828, 676782996, 676792868, 676713058, 676697424, 676720658, 676764514, 676758078, 676754460, 676783234, 676702650, 676738986, 676735470, 676709776, 676775184, 676791252, 676702232, 676702400, 676700728, 676724124,
676786326, 676732660, 676789200, 676751984, 676725402, 676789890, 676786574, 676701236, 676744012, 676765178, 676758016, 676733282, 676757838, 676754890, 676733120, 676775504, 676707730, 676794370, 676775846, 676705510, 676725382, 676705382, 676766030, 676789834, 676735682,
676755826, 676748128, 676715116, 676763944, 676733552, 676747770, 676785716, 676772630, 676765052, 676705434, 676713638, 676701832, 676758148, 676707182, 676695752, 676780220, 676715082, 676747960, 676760902, 676787432, 676778382, 676705880, 676758314, 676793826, 676741906,
676740240, 676764316, 676783684, 676768424, 676761778, 676717342, 676777522, 676756130, 676775830, 676730248, 676745200, 676746524, 676769008, 676779240, 676780188, 676735352, 676792954, 676701052, 676703678, 676749526, 676739228, 676768210, 676784602, 676709036, 676737098,
676788672, 676777958, 676792826, 676755428, 676719732, 676746756, 676710764, 676757276, 676740132, 676734846, 676711298, 676785950, 676763590, 676721634, 676759426, 676741126, 676742592, 676719508, 676710682, 676747996, 676778188, 676780120, 676741420, 676772928, 676785226,
676773338, 676752768, 676723530, 676705088, 676770052, 676742986, 676703034, 676765496, 676709068, 676707818, 676714610, 676761546, 676715762, 676783302, 676715192, 676715312, 676736280, 676755898, 676763930, 676792006, 676757842, 676772624, 676738318, 676737044, 676706526,
676782472, 676737414, 676752980, 676776974, 676749892, 676730904, 676772772, 676778820, 676756990, 676744480, 676749254, 676711742, 676751580, 676733628, 676789830, 676713538, 676744380, 676732502, 676734556, 676733660, 676707814, 676708646, 676778502, 676756426, 676782970,
676763606, 676761402, 676719782, 676777032, 676713144, 676698452, 676756520, 676746106, 676719466, 676751584, 676725172, 676739376, 676782690, 676786832, 676751374, 676794786, 676749582, 676761860, 676747962, 676777290, 676718682, 676703210, 676785714, 676740968, 676785750,
676789460, 676745996, 676742982, 676772134, 676742058, 676791248, 676733436, 676697984, 676775182, 676745196, 676747136, 676769704, 676743858, 676792108, 676746598, 676725482, 676755720, 676762586, 676778016, 676769888, 676786116, 676771728, 676757832, 676750134, 676794808,
676761188, 676712844, 676742000, 676752576, 676764436, 676743668, 676785326, 676713826
